# Cell wall organisation > pectin > rhamnogalacturonan I > modification and degradation > alpha-L-arabinofuranosidase activities

Organism: Sequoiadendron giganteum
Source: MapMan bin assignment (PLAZA 5.0)

Cell wall organisation > pectin > rhamnogalacturonan I > modification and degradation > alpha-L-arabinofuranosidase activities > bifunctional alpha-L-arabinofuranosidase and beta-D-xylosidase (ASD) (5):
SEGI_33491, SEGI_01275, SEGI_32938, SEGI_20220, SEGI_25212

Cell wall organisation > pectin > rhamnogalacturonan I > modification and degradation > alpha-L-arabinofuranosidase activities > bifunctional alpha-L-arabinofuranosidase and beta-D-xylosidase (BXL) (10):
SEGI_01108, SEGI_18691, SEGI_06298, SEGI_03629, SEGI_00839, SEGI_05751, SEGI_06270, SEGI_27517, SEGI_29489, SEGI_36075

Identifier: 21.3.2.2.4
Parent bin: Cell wall organisation > pectin > rhamnogalacturonan I > modification and degradation
Child terms with annotated genes: Cell wall organisation > pectin > rhamnogalacturonan I > modification and degradation > alpha-L-arabinofuranosidase activities > bifunctional alpha-L-arabinofuranosidase and beta-D-xylosidase (ASD) (5); Cell wall organisation > pectin > rhamnogalacturonan I > modification and degradation > alpha-L-arabinofuranosidase activities > bifunctional alpha-L-arabinofuranosidase and beta-D-xylosidase (BXL) (10)
